# Purine metabolism - Gracilibacillus salitolerans
KEGG pathway grc00230
Organism: Gracilibacillus salitolerans (Prokaryotes > Bacteria > Bacilli > Gracilibacillus)
The steps and any description are KEGG's general ones. This genome's genes are matched to them by orthology.
Class: Metabolism > Nucleotide metabolism

De novo purine biosynthesis, PRPP + glutamine => IMP (module M00048, complete in this genome):
1) 5-Phospho-alpha-D-ribose 1-diphosphate + L-Glutamine => 5-Phosphoribosylamine. 5-Phosphoribosylamine + Diphosphate + L-Glutamate <=> L-Glutamine + 5-Phospho-alpha-D-ribose 1-diphosphate + H2O (R01072, EC 2.4.2.14). Catalysed by amidophosphoribosyltransferase: GI584_03970.
2) 5-Phosphoribosylamine => 5'-Phosphoribosylglycinamide. ATP + 5-Phosphoribosylamine + Glycine <=> ADP + Orthophosphate + 5'-Phosphoribosylglycinamide (R04144, EC 6.3.4.13). Catalysed by phosphoribosylamine---glycine ligase: purD (GI584_03990).
3) 5'-Phosphoribosylglycinamide => 5'-Phosphoribosyl-N-formylglycinamide. 10-Formyltetrahydrofolate + 5'-Phosphoribosylglycinamide <=> Tetrahydrofolate + 5'-Phosphoribosyl-N-formylglycinamide (R04325, EC 2.1.2.2). Catalysed by phosphoribosylglycinamide formyltransferase 1: purN (GI584_03980).
4) 5'-Phosphoribosyl-N-formylglycinamide => 2-(Formamido)-N1-(5'-phosphoribosyl)acetamidine. ATP + 5'-Phosphoribosyl-N-formylglycinamide + L-Glutamine + H2O <=> ADP + Orthophosphate + 2-(Formamido)-N1-(5'-phosphoribosyl)acetamidine + L-Glutamate (R04463, EC 6.3.5.3). Catalysed by phosphoribosylformylglycinamidine synthase subunit PurS: purS (GI584_03955); phosphoribosylformylglycinamidine synthase subunit PurQ / glutaminase: purQ (GI584_03960); phosphoribosylformylglycinamidine synthase subunit PurL: purL (GI584_03965).
5) 2-(Formamido)-N1-(5'-phosphoribosyl)acetamidine => Aminoimidazole ribotide. ATP + 2-(Formamido)-N1-(5'-phosphoribosyl)acetamidine <=> ADP + Orthophosphate + Aminoimidazole ribotide (R04208, EC 6.3.3.1). Catalysed by phosphoribosylformylglycinamidine cyclo-ligase: GI584_03975.
6) Aminoimidazole ribotide => 5-Carboxyamino-1-(5-phospho-D-ribosyl)imidazole. ATP + Aminoimidazole ribotide + HCO3- <=> ADP + Orthophosphate + 5-Carboxyamino-1-(5-phospho-D-ribosyl)imidazole (R07404, EC 6.3.4.18). Catalysed by 5-(carboxyamino)imidazole ribonucleotide synthase: purK (GI584_03940).
7) 5-Carboxyamino-1-(5-phospho-D-ribosyl)imidazole <=> 1-(5-Phospho-D-ribosyl)-5-amino-4-imidazolecarboxylate (R07405, EC 5.4.99.18). Catalysed by 5-(carboxyamino)imidazole ribonucleotide mutase: purE (GI584_03935).
8) 1-(5-Phospho-D-ribosyl)-5-amino-4-imidazolecarboxylate <=> 1-(5'-Phosphoribosyl)-5-amino-4-(N-succinocarboxamide)-imidazole. ATP + 1-(5-Phospho-D-ribosyl)-5-amino-4-imidazolecarboxylate + L-Aspartate <=> ADP + Orthophosphate + 1-(5'-Phosphoribosyl)-5-amino-4-(N-succinocarboxamide)-imidazole (R04591, EC 6.3.2.6). Catalysed by phosphoribosylaminoimidazole-succinocarboxamide synthase: GI584_03950.
9) 1-(5'-Phosphoribosyl)-5-amino-4-(N-succinocarboxamide)-imidazole <=> 1-(5'-Phosphoribosyl)-5-amino-4-imidazolecarboxamide. 1-(5'-Phosphoribosyl)-5-amino-4-(N-succinocarboxamide)-imidazole <=> Fumarate + 1-(5'-Phosphoribosyl)-5-amino-4-imidazolecarboxamide (R04559, EC 4.3.2.2). Catalysed by adenylosuccinate lyase: purB (GI584_03945).
10) 1-(5'-Phosphoribosyl)-5-amino-4-imidazolecarboxamide => 1-(5'-Phosphoribosyl)-5-formamido-4-imidazolecarboxamide. 10-Formyltetrahydrofolate + 1-(5'-Phosphoribosyl)-5-amino-4-imidazolecarboxamide <=> Tetrahydrofolate + 1-(5'-Phosphoribosyl)-5-formamido-4-imidazolecarboxamide (R04560, EC 2.1.2.3). Catalysed by phosphoribosylaminoimidazolecarboxamide formyltransferase / IMP cyclohydrolase: purH (GI584_03985).
11) 1-(5'-Phosphoribosyl)-5-formamido-4-imidazolecarboxamide <=> IMP. IMP + H2O <=> 1-(5'-Phosphoribosyl)-5-formamido-4-imidazolecarboxamide (R01127, EC 3.5.4.10). Catalysed by phosphoribosylaminoimidazolecarboxamide formyltransferase / IMP cyclohydrolase: purH.

Guanine ribonucleotide biosynthesis, IMP => GDP,GTP (module M00050, complete in this genome):
1) IMP => Xanthosine 5'-phosphate. IMP + NAD+ + H2O <=> Xanthosine 5'-phosphate + NADH + H+ (R01130, EC 1.1.1.205). Catalysed by IMP dehydrogenase: guaB (GI584_00045).
2) Xanthosine 5'-phosphate => GMP. ATP + Xanthosine 5'-phosphate + Ammonia <=> AMP + Diphosphate + GMP (R01230, EC 6.3.5.2). Catalysed by GMP synthase (glutamine-hydrolysing): guaA (GI584_03840). Alternatively: ATP + Xanthosine 5'-phosphate + L-Glutamine + H2O <=> AMP + Diphosphate + GMP + L-Glutamate (R01231, EC 6.3.5.2). Catalysed by GMP synthase (glutamine-hydrolysing): guaA.
3) GMP <=> GDP. ATP + GMP <=> ADP + GDP (R00332, EC 2.7.4.8). Catalysed by guanylate kinase: GI584_10790.
4) GDP <=> GTP. ATP + GDP <=> ADP + GTP (R00330, EC 2.7.4.6). Catalysed by nucleoside-diphosphate kinase: GI584_12450.

Adenine ribonucleotide biosynthesis, IMP => ADP,ATP (module M00049, complete in this genome):
1) IMP => N6-(1,2-Dicarboxyethyl)-AMP. GTP + IMP + L-Aspartate <=> GDP + Orthophosphate + N6-(1,2-Dicarboxyethyl)-AMP (R01135, EC 6.3.4.4). Catalysed by adenylosuccinate synthase: GI584_23595.
2) N6-(1,2-Dicarboxyethyl)-AMP => AMP. N6-(1,2-Dicarboxyethyl)-AMP <=> Fumarate + AMP (R01083, EC 4.3.2.2). Catalysed by adenylosuccinate lyase: purB.
3) AMP <=> ADP. ATP + AMP <=> 2 ADP (R00127, EC 2.7.4.3). Catalysed by adenylate kinase: GI584_01030.
4) ADP <=> ATP. ATP + NDP <=> ADP + Nucleoside triphosphate (R00331, EC 2.7.4.6). Catalysed by nucleoside-diphosphate kinase: GI584_12450.

Deoxyribonucleotide biosynthesis, ADP/GDP/CDP/UDP => dATP/dGTP/dCTP/dUTP (module M00053, complete in this genome):
1) ADP => dADP. dADP + Thioredoxin disulfide + H2O <=> Thioredoxin + ADP (R02017, EC 1.17.4.1). Catalysed by ribonucleoside-diphosphate reductase alpha chain: GI584_21600, GI584_21605, GI584_07015; ribonucleoside-diphosphate reductase beta chain: GI584_07010.
2) dADP <=> dATP. ATP + dADP <=> ADP + dATP (R01137, EC 2.7.4.6). Catalysed by nucleoside-diphosphate kinase: GI584_12450.
3) New starting compound: GDP => dGDP. dGDP + Thioredoxin disulfide + H2O <=> GDP + Thioredoxin (R02019, EC 1.17.4.1). Catalysed by ribonucleoside-diphosphate reductase alpha chain: GI584_21600, GI584_21605, GI584_07015; ribonucleoside-diphosphate reductase beta chain: GI584_07010.
4) dGDP <=> dGTP. ATP + dGDP <=> ADP + dGTP (R01857, EC 2.7.4.6). Catalysed by nucleoside-diphosphate kinase: GI584_12450.
5) New starting compound: CDP => dCDP. dCDP + Thioredoxin disulfide + H2O <=> Thioredoxin + CDP (R02024, EC 1.17.4.1). Catalysed by ribonucleoside-diphosphate reductase alpha chain: GI584_21600, GI584_21605, GI584_07015; ribonucleoside-diphosphate reductase beta chain: GI584_07010.
6) dCDP => dCTP. ATP + dCDP <=> ADP + dCTP (R02326, EC 2.7.4.6). Catalysed by nucleoside-diphosphate kinase: GI584_12450.
7) New starting compound: UDP => dUDP. dUDP + Thioredoxin disulfide + H2O <=> Thioredoxin + UDP (R02018, EC 1.17.4.1). Catalysed by ribonucleoside-diphosphate reductase alpha chain: GI584_21600, GI584_21605, GI584_07015; ribonucleoside-diphosphate reductase beta chain: GI584_07010.
8) dUDP => dUTP. ATP + dUDP <=> ADP + dUTP (R02331, EC 2.7.4.6). Catalysed by nucleoside-diphosphate kinase: GI584_12450.

Adenine ribonucleotide degradation, AMP => Urate (module M00958, partly present):
1) AMP => IMP. Reaction R00181. No gene is listed for this step.
2) IMP => Inosine. IMP + H2O <=> Inosine + Orthophosphate (R01126, EC 3.1.3.5). Catalysed by 5'-nucleotidase: GI584_09330; 5'-nucleotidase / UDP-sugar diphosphatase: GI584_23345.
3) From the substrate of step 1: AMP => Adenosine. AMP + H2O <=> Adenosine + Orthophosphate (R00183, EC 3.1.3.5). Catalysed by 5'-nucleotidase: GI584_09330; 5'-nucleotidase / UDP-sugar diphosphatase: GI584_23345.
4) Adenosine => Inosine. Adenosine + H2O <=> Inosine + Ammonia (R01560, EC 3.5.4.4). Catalysed by purine-nucleoside/S-methyl-5'-thioadenosine phosphorylase / adenosine deaminase: pgeF (GI584_10535).
5) Inosine <=> Hypoxanthine. Inosine + Orthophosphate <=> Hypoxanthine + alpha-D-Ribose 1-phosphate (R01863, EC 2.4.2.1). Catalysed by purine-nucleoside phosphorylase: GI584_09990; purine-nucleoside phosphorylase: deoD (GI584_09505); purine-nucleoside/S-methyl-5'-thioadenosine phosphorylase / adenosine deaminase: pgeF.
6) Hypoxanthine => Xanthine. Reaction R01768 or R01769. No gene is listed for this step.
7) Xanthine => Urate. Reaction R02103 or R02107. No gene is listed for this step.

Guanine ribonucleotide degradation, GMP => Urate (module M00959, partly present):
1) GMP => Guanosine. GMP + H2O <=> Guanosine + Orthophosphate (R01227, EC 3.1.3.5). Catalysed by 5'-nucleotidase: GI584_09330; 5'-nucleotidase / UDP-sugar diphosphatase: GI584_23345.
2) Guanosine <=> Guanine. Guanosine + Orthophosphate <=> Guanine + alpha-D-Ribose 1-phosphate (R02147, EC 2.4.2.1). Catalysed by purine-nucleoside phosphorylase: GI584_09990; purine-nucleoside phosphorylase: deoD; purine-nucleoside/S-methyl-5'-thioadenosine phosphorylase / adenosine deaminase: pgeF.
3) Guanine => Xanthine. Guanine + H2O <=> Xanthine + Ammonia (R01676, EC 3.5.4.3). Catalysed by guanine deaminase: GI584_16445.
4) Xanthine => Urate. Reaction R02103 or R02107. No gene is listed for this step.

Further reactions:
- D-Ribose 5-phosphate => 5-Phospho-alpha-D-ribose 1-diphosphate. ATP + D-Ribose 5-phosphate <=> AMP + 5-Phospho-alpha-D-ribose 1-diphosphate (R01049, EC 2.7.6.1). Catalysed by ribose-phosphate pyrophosphokinase: GI584_00480, prs (GI584_07725).
- 1-(5'-Phosphoribosyl)-5-amino-4-imidazolecarboxamide <=> 5-Amino-4-imidazolecarboxyamide. 1-(5'-Phosphoribosyl)-5-amino-4-imidazolecarboxamide + Diphosphate <=> 5-Amino-4-imidazolecarboxyamide + 5-Phospho-alpha-D-ribose 1-diphosphate (R04378, EC 2.4.2.7). Catalysed by adenine phosphoribosyltransferase: GI584_13940.
- Adenine => Hypoxanthine. Adenine + H2O <=> Hypoxanthine + Ammonia (R01244, EC 3.5.4.2). Catalysed by adenine deaminase: ade (GI584_21730), GI584_04040.
- Hypoxanthine => IMP. IMP + Diphosphate <=> Hypoxanthine + 5-Phospho-alpha-D-ribose 1-diphosphate (R01132, EC 2.4.2.8). Catalysed by hypoxanthine phosphoribosyltransferase: hpt (GI584_00580).
- Adenine <=> Deoxyadenosine. Deoxyadenosine + Orthophosphate <=> Adenine + 2-Deoxy-D-ribose 1-phosphate (R02557, EC 2.4.2.1). Catalysed by purine-nucleoside phosphorylase: GI584_09990; purine-nucleoside phosphorylase: deoD.
- dAMP <=> dADP. ATP + dAMP <=> ADP + dADP (R01547, EC 2.7.4.3). Catalysed by adenylate kinase: GI584_01030.
- dAMP <=> Deoxyadenosine. dAMP + H2O <=> Deoxyadenosine + Orthophosphate (R02088, EC 3.1.3.5). Catalysed by 5'-nucleotidase: GI584_09330; 5'-nucleotidase / UDP-sugar diphosphatase: GI584_23345.
- Deoxyinosine <=> Hypoxanthine. Deoxyinosine + Orthophosphate <=> Hypoxanthine + 2-Deoxy-D-ribose 1-phosphate (R02748, EC 2.4.2.1). Catalysed by purine-nucleoside phosphorylase: GI584_09990; purine-nucleoside phosphorylase: deoD.
- AMP <=> Adenine. AMP + Diphosphate <=> Adenine + 5-Phospho-alpha-D-ribose 1-diphosphate (R00190, EC 2.4.2.7). Catalysed by adenine phosphoribosyltransferase: GI584_13940.
- Adenosine <=> Adenine. Adenosine + Orthophosphate <=> Adenine + alpha-D-Ribose 1-phosphate (R01561, EC 2.4.2.1). Catalysed by purine-nucleoside phosphorylase: GI584_09990; purine-nucleoside phosphorylase: deoD; purine-nucleoside/S-methyl-5'-thioadenosine phosphorylase / adenosine deaminase: pgeF.
- Xanthine => Xanthosine 5'-phosphate. Xanthosine 5'-phosphate + Diphosphate <=> Xanthine + 5-Phospho-alpha-D-ribose 1-diphosphate (R02142, EC 2.4.2.22, 2.4.2.8). Catalysed by hypoxanthine phosphoribosyltransferase: hpt; xanthine phosphoribosyltransferase: GI584_16540.
- Xanthosine 5'-phosphate => Xanthosine. Xanthosine 5'-phosphate + H2O <=> Xanthosine + Orthophosphate (R02719, EC 3.1.3.5). Catalysed by 5'-nucleotidase: GI584_09330; 5'-nucleotidase / UDP-sugar diphosphatase: GI584_23345.
- Xanthosine <=> Xanthine. Xanthosine + Orthophosphate <=> Xanthine + alpha-D-Ribose 1-phosphate (R02297, EC 2.4.2.1). Catalysed by purine-nucleoside phosphorylase: GI584_09990; purine-nucleoside phosphorylase: deoD.
- Urea => HCO3- + Ammonia. Urea + 2 H2O <=> HCO3- + 2 Ammonia (R13420, EC 3.5.1.5). Catalysed by urease subunit alpha: ureC (GI584_06955); urease subunit beta: GI584_06950; urease subunit gamma: ureA (GI584_06945).
- 3',5'-Cyclic AMP => AMP. 3',5'-Cyclic AMP + H2O <=> AMP (R00191, EC 3.1.4.53). Catalysed by 3',5'-cyclic-AMP phosphodiesterase: GI584_19040.
- ATP => dATP. ATP + Formate <=> dATP + CO2 + H2O (R11634, EC 1.1.98.6). Catalysed by ribonucleoside-triphosphate reductase (formate): GI584_03750.
- GMP => IMP. IMP + Ammonia + NADP+ <=> GMP + NADPH + H+ (R01134, EC 1.7.1.7). Catalysed by GMP reductase: guaC (GI584_16385).
- Guanine => GMP. GMP + Diphosphate <=> Guanine + 5-Phospho-alpha-D-ribose 1-diphosphate (R01229, EC 2.4.2.22, 2.4.2.8). Catalysed by hypoxanthine phosphoribosyltransferase: hpt; xanthine phosphoribosyltransferase: GI584_16540.
- dGTP => dGMP. dGTP + H2O <=> dGMP + Diphosphate (R01855, EC 3.6.1.-). Catalysed by XTP/dITP diphosphohydrolase: GI584_14655.
- dGMP <=> Deoxyguanosine. dGMP + H2O <=> Deoxyguanosine + Orthophosphate (R01968, EC 3.1.3.5). Catalysed by 5'-nucleotidase: GI584_09330; 5'-nucleotidase / UDP-sugar diphosphatase: GI584_23345.
- dGMP <=> dGDP. ATP + dGMP <=> ADP + dGDP (R02090, EC 2.7.4.8). Catalysed by guanylate kinase: GI584_10790.
- N6-Succino-2-amino-2'-deoxyadenylate => dZMP. N6-Succino-2-amino-2'-deoxyadenylate <=> dZMP + Fumarate (R12851, EC 4.3.2.2). Catalysed by adenylosuccinate lyase: purB.
- dZMP => dZDP. dZMP + ATP <=> dZDP + ADP (R12852, EC 2.7.4.8). Catalysed by guanylate kinase: GI584_10790.
- dZDP => dZTP. dZDP + ATP <=> dZTP + ADP (R12853, EC 2.7.4.6). Catalysed by nucleoside-diphosphate kinase: GI584_12450.
- Deoxyguanosine <=> Guanine. Deoxyguanosine + Orthophosphate <=> Guanine + 2-Deoxy-D-ribose 1-phosphate (R01969, EC 2.4.2.1). Catalysed by purine-nucleoside phosphorylase: GI584_09990; purine-nucleoside phosphorylase: deoD.
- GTP => Guanosine 3'-diphosphate 5'-triphosphate. ATP + GTP <=> AMP + Guanosine 3'-diphosphate 5'-triphosphate (R00429, EC 2.7.6.5). Catalysed by GTP diphosphokinase / guanosine-3',5'-bis(diphosphate) 3'-diphosphatase: GI584_13935; GTP pyrophosphokinase: GI584_01640, GI584_16855.
- Guanosine 3'-diphosphate 5'-triphosphate <=> Guanosine 3',5'-bis(diphosphate). Guanosine 3'-diphosphate 5'-triphosphate + H2O <=> Guanosine 3',5'-bis(diphosphate) + Orthophosphate (R03409, EC 3.6.1.11, 3.6.1.40). Catalysed by exopolyphosphatase / guanosine-5'-triphosphate,3'-diphosphate pyrophosphatase: GI584_04830.
- Guanosine 3',5'-bis(diphosphate) <=> GDP. Guanosine 3',5'-bis(diphosphate) + H2O <=> GDP + Diphosphate (R00336, EC 3.1.7.2). Catalysed by GTP diphosphokinase / guanosine-3',5'-bis(diphosphate) 3'-diphosphatase: GI584_13935.
- GTP => dGTP. GTP + Formate <=> dGTP + CO2 + H2O (R11633, EC 1.1.98.6). Catalysed by ribonucleoside-triphosphate reductase (formate): GI584_03750.
- ITP => IDP. ITP + H2O <=> IDP + Orthophosphate (R00719, EC 3.6.1.73). Catalysed by inosine/xanthosine triphosphatase: GI584_15460.
- IDP <=> ITP. ATP + IDP <=> ADP + ITP (R00722, EC 2.7.4.6). Catalysed by nucleoside-diphosphate kinase: GI584_12450.
- ITP => IMP. ITP + H2O <=> IMP + Diphosphate (R00720, EC 3.6.1.66). Catalysed by XTP/dITP diphosphohydrolase: GI584_14655.
- ADP-ribose => D-Ribose 5-phosphate. ADP-ribose + H2O <=> AMP + D-Ribose 5-phosphate (R01054, EC 3.6.1.13, 3.6.1.53, 3.6.1.-). Catalysed by ADP-ribose diphosphatase: GI584_18085, GI584_12770, GI584_17145; manganese-dependent ADP-ribose/CDP-alcohol diphosphatase: GI584_05825.
- alpha-D-Ribose 1-phosphate <=> D-Ribose 5-phosphate (R01057, EC 5.4.2.2, 5.4.2.7). Catalysed by phosphoglucomutase: GI584_21220; phosphopentomutase: deoB (GI584_09985), deoB (GI584_12740).
- XTP => Xanthosine 5'-phosphate. XTP + H2O <=> Xanthosine 5'-phosphate + Diphosphate (R02720, EC 3.6.1.66). Catalysed by XTP/dITP diphosphohydrolase: GI584_14655.
- dIDP <=> dITP. ATP + dIDP <=> ADP + dITP (R03530, EC 2.7.4.6). Catalysed by nucleoside-diphosphate kinase: GI584_12450.
- dITP => 2'-Deoxyinosine 5'-phosphate. dITP + H2O <=> 2'-Deoxyinosine 5'-phosphate + Diphosphate (R03531, EC 3.6.1.66). Catalysed by XTP/dITP diphosphohydrolase: GI584_14655.
- 2',3'-Cyclic AMP => 3'-AMP. 2',3'-Cyclic AMP + H2O <=> 3'-AMP (R03537, EC 3.1.4.16). Catalysed by 2',3'-cyclic-nucleotide 2'-phosphodiesterase / 3'-nucleotidase: GI584_21545; 2',3'-cyclic-nucleotide 2'-phosphodiesterase: GI584_11425.
- 3'-AMP => Adenosine. 3'-AMP + H2O <=> Adenosine + Orthophosphate (R01562, EC 3.1.3.6). Catalysed by 2',3'-cyclic-nucleotide 2'-phosphodiesterase / 3'-nucleotidase: GI584_21545.
- 2',3'-Cyclic GMP => Guanosine 3'-phosphate. 2',3'-Cyclic GMP + H2O <=> Guanosine 3'-phosphate (R05135, EC 3.1.4.16). Catalysed by 2',3'-cyclic-nucleotide 2'-phosphodiesterase / 3'-nucleotidase: GI584_21545; 2',3'-cyclic-nucleotide 2'-phosphodiesterase: GI584_11425.
- Guanosine 3'-phosphate => Guanosine. Guanosine 3'-phosphate + H2O <=> Guanosine + Orthophosphate (R02148, EC 3.1.3.6). Catalysed by 2',3'-cyclic-nucleotide 2'-phosphodiesterase / 3'-nucleotidase: GI584_21545.
- Sulfate => Adenylyl sulfate. ATP + Sulfate <=> Diphosphate + Adenylyl sulfate (R00529, EC 2.7.7.4). Catalysed by bifunctional enzyme CysN/CysC: cysC (GI584_20380); sulfate adenylyltransferase subunit 2: cysD (GI584_20385); sulfate adenylyltransferase: sat (GI584_22275).
- Adenylyl sulfate => 3'-Phosphoadenylyl sulfate. ATP + Adenylyl sulfate <=> ADP + 3'-Phosphoadenylyl sulfate (R00509, EC 2.7.1.25). Catalysed by adenylylsulfate kinase: cysC (GI584_22280); bifunctional enzyme CysN/CysC: cysC.

Modules complete in this genome:
- De novo purine biosynthesis, PRPP + glutamine => IMP (M00048)
- Adenine ribonucleotide biosynthesis, IMP => ADP,ATP (M00049)
- Guanine ribonucleotide biosynthesis, IMP => GDP,GTP (M00050)
- Deoxyribonucleotide biosynthesis, ADP/GDP/CDP/UDP => dATP/dGTP/dCTP/dUTP (M00053)
- PRPP biosynthesis, ribose-5P => PRPP (M00005)
